Organism: Streptomyces sporangiiformans. Proteins placed by automatic annotation (unreviewed entries).

Sub-pathway: protein N(6)-(lipoyl)lysine from octanoyl-[acyl-carrier-protein]
Step 1 of 2: lipoyl(octanoyl) transferase (EC 2.3.1.181). Genes: lipB (FGD71_036935, A0A505D9I5), lipB (FGD71_004115, A0A505DQC6)
  octanoyl-[ACP] + L-lysyl-[protein] = N(6)-octanoyl-L-lysyl-[protein] + holo-[ACP] + H(+) [RHEA:17665]
Step 2 of 2: lipoyl synthase (EC 2.8.1.8). Genes: lipA (FGD71_036930, A0A505D3A0)
  [[Fe-S] cluster scaffold protein carrying a second [4Fe-4S](2+) cluster] + N(6)-octanoyl-L-lysyl-[protein] + 2 oxidized [2Fe-2S]-[ferredoxin] + 2 S-adenosyl-L-methionine + 4 H(+) = [[Fe-S] cluster scaffold protein] + N(6)-[(R)-dihydrolipoyl]-L-lysyl-[protein] + 4 Fe(3+) + 2 hydrogen sulfide + 2 5'-deoxyadenosine + 2 L-methionine + 2 reduced [2Fe-2S]-[ferredoxin] [RHEA:16585]

Pathway: protein lipoylation via endogenous pathway (protein modification) in Streptomyces sporangiiformans.
